Organism: Sesamum indicum. Proteins placed by automatic annotation (unreviewed entries).

Sub-pathway: S-adenosyl-L-methionine from L-methionine
Step 1 of 1: methionine adenosyltransferase (EC 2.5.1.6). Genes: LOC105156810 (A0A6I9SMW3), LOC105161359 (A0A6I9T1K3), LOC105168993 (A0A6I9TUW4), LOC105170745 (A0A6I9TXX8), LOC105174259 (A0A6I9U2R8), LOC105172459 (A0A6I9U3P8)
  L-methionine + ATP + H2O = S-adenosyl-L-methionine + phosphate + diphosphate [RHEA:21080]

Pathway: S-adenosyl-L-methionine biosynthesis (amino-acid biosynthesis) in Sesamum indicum.
